Organism: Synechocystis PCC 6803, genome GCF_000009725.1 (Cyanobacteriota); 1 of 1 orthologous groups of one pathway present.

- Eda, 2-keto-3-deoxy-6-phosphogluconate aldolase (COG0800; EC 4.1.2.14): SGL_RS15700 (WP_020862025.1, 230 aa)

Pathway or system: Entner-Doudoroff pathway.
